Organism: Homo sapiens

Components:
1. UPF3B (Regulator of nonsense transcripts 3B, UniProt Q9BZI7)
2. UPF2 (Regulator of nonsense transcripts 2, UniProt Q9HAU5)

PDB structures: 1uw4, 7nwu
hu.MAP: huMAP3_03065.1
Evidence: automatically integrated combinatorial computational evidence used in automatic assertion (ECO:0007653)

Complex: Predicted complex UPF2-UPF3B
Complex Portal accession: CPX-11192